Organism: Lolium perenne
Source: MapMan bin assignment (PLAZA 5.0)

Genes assigned to this bin (13):
V3.Lp_chr4_0G3932, V3.Lp_chr4_0G21462, V3.Lp_chr2_0G11192, V3.Lp_chr2_0G11166, V3.Lp_chr2_0G11126, V3.Lp_chr4_0G3350, V3.Lp_chr2_0G10616, V3.Lp_chr4_0G3946, V3.Lp_chr4_0G3928, V3.Lp_chr4_0G3952, V3.Lp_chr4_0G25688, V3.Lp_chr4_0G3954, V3.Lp_chr3_0G17626

MapMan bin: Cell wall organisation > cell wall proteins > hydroxyproline-rich glycoprotein activities > arabinogalactan-protein activities > Xylogen-type arabinogalactan protein (XYP/XYLP)
Identifier: 21.4.1.1.4
Parent bin: Cell wall organisation > cell wall proteins > hydroxyproline-rich glycoprotein activities > arabinogalactan-protein activities
